PWY-8440 in Candidatus Scatosoma pullistercoris
Subsystem of SRR22360832_bin.23 (ParkinsonLab/Chicken_microbiome), a genome-scale metabolic model of Candidatus Scatosoma pullistercoris. It holds 15 reactions and 3 genes.

reaction | equation | compartment | EC | gene rule | PMID
Adenosine:phosphate alpha-D-ribosyltransferase | Phosphate + Adenosine ⇌ Ribose 1-phosphate + Adenine | cytosol | 2.4.2.1 | k141_249701_2134_2823 | -
Deoxyadenosine:orthophosphate ribosyltransferase | Phosphate + Deoxyadenosine ⇌ Adenine + deoxyribose-1-phosphate | cytosol | 2.4.2.1 | k141_249701_2134_2823 | -
Deoxyguanosine:orthophosphate ribosyltransferase | Phosphate + Deoxyguanosine ⇌ deoxyribose-1-phosphate + Guanine | cytosol | 2.4.2.2, 2.4.2.4 | k141_249701_5040_6236 or k141_249701_2134_2823 | -
guanosine:phosphate alpha-D-ribosyltransferase | Phosphate + Guanosine ⇌ Ribose 1-phosphate + Guanine | cytosol | 2.4.2.1 | k141_249701_2134_2823 | -
inosine:phosphate alpha-D-ribosyltransferase | Phosphate + Inosine ⇌ Ribose 1-phosphate + HYXN | cytosol | 2.4.2.1 | k141_249701_2134_2823 | -
Deoxyinosine:orthophosphate ribosyltransferase | Phosphate + Deoxyinosine ⇌ deoxyribose-1-phosphate + HYXN | cytosol | 2.4.2.2, 2.4.2.4 | k141_249701_5040_6236 or k141_249701_2134_2823 | -
deoxyuridine:orthophosphate 2-deoxy-D-ribosyltransferase | Phosphate + Deoxyuridine ⇌ Uracil + deoxyribose-1-phosphate | cytosol | 2.4.2.2, 2.4.2.4 | k141_249701_5040_6236 or k141_249701_2134_2823 | -
purine-nucleoside:phosphate ribosyltransferase | Phosphate + Nebularine ⇌ Ribose 1-phosphate + Purine | cytosol | 2.4.2.1 | k141_249701_2134_2823 | -
1,2-Ethanediol:NAD+ oxidoreductase | NAD + 1,2-Ethanediol ⇌ H+ + NADH + Glycolaldehyde | cytosol | 1.1.1.77 | k141_92372_6888_5743 | -
Propane-1,2-diol:NAD+ oxidoreductase | NAD + 1,2-Propanediol ⇌ H+ + NADH + L-Lactaldehyde | cytosol | 1.1.1.77 | k141_92372_6888_5743 | -
(S)-Propane-1,2-diol:NAD+ oxidoreductase | NAD + (2S)-propane-1,2-diol ⇌ H+ + NADH + L-Lactaldehyde | cytosol | 1.1.1.77 | k141_92372_6888_5743 | -
N-Ribosylnicotinamide:orthophosphate ribosyltransferase | Phosphate + N-Ribosylnicotinamide → H+ + Ribose 1-phosphate + Nicotinamide | cytosol | 2.4.2.1 | k141_249701_2134_2823 | -
Nicotinate D-ribonucleoside:orthophosphate ribosyltransferase | Phosphate + Nicotinate D-ribonucleoside → H+ + Ribose 1-phosphate + Niacin | cytosol | 2.4.2.1 | k141_249701_2134_2823 | -
Xanthosine:orthophosphate ribosyltransferase | Phosphate + Xanthosine → Ribose 1-phosphate + XAN | cytosol | 2.4.2.1 | k141_249701_2134_2823 | -
(R)-Propane-1,2-diol:NAD+ oxidoreductase | NAD + (R)-1,2-Propanediol ⇌ H+ + NADH + D-Lactaldehyde | cytosol | 1.1.1.77 | k141_92372_6888_5743 | -

Genes: k141_249701_2134_2823, k141_92372_6888_5743, k141_249701_5040_6236